Agmatine biosynthesis in Pseudoxanthomonas suwonensis

Class: Amine and polyamine biosynthesis. Proteins placed by automatic annotation (unreviewed entries).

Sub-pathway: agmatine from L-arginine
Step 1 of 1: arginine decarboxylase (EC 4.1.1.19). Genes: speA (WQ53_07110, A0A0E3UMS8)
  L-arginine + H(+) = agmatine + CO2 [RHEA:17641]
